Redox homeostasis > ascorbate-based redox regulation > ascorbate metabolism > L-galactose biosynthesis pathway > GDP-L-galactose phosphorylase (VTC2/5)
Selaginella moellendorffii, MapMan bin assignment (PLAZA 5.0)

Identifier: 10.5.6.1.5
Parent bin: Redox homeostasis > ascorbate-based redox regulation > ascorbate metabolism > L-galactose biosynthesis pathway

Genes assigned to this bin (3):
- SMO367G0974
- SMO146G0367
- SMO203G0191
